Pathway: O-Antigen nucleotide sugar biosynthesis - Thermus thermophilus HB27
KEGG pathway tth00541
Organism: Thermus thermophilus HB27 (Prokaryotes > Bacteria > Deinococcota > Thermus)
Derived from the reference map by orthology, which does not show that the pathway is active here.
Class: Metabolism > Glycan biosynthesis and metabolism

The O-antigen is a repetitive glycan polymer with a repeat unit of two to six sugar residues, and comprises the outermost and immunogenic domain of the lipopolysaccharide (map00540). Most of the sugar residues are derived from nucleotide sugars and the genes for their biosynthesis seem to be well conserved among Gram-negative bacterial species. They include UDP-sugars synthesized from Glc-1P via UDP-Glc or from GlcNAc-1P via UDP-GlcNAc, GDP-sugars synthesized from Fru-6P via GDP-Man, and dTDP-sugars and CDP-sugars synthesized from Glc-1P via dTDP-Glc and CDP-Glc, respectively. CMP-sugars are also synthesized from UDP-GlcNAc. The O-antigen nucleotide sugar biosynthesis genes often form gene clusters with glycosyltransferase genes and other processing genes such as for translocation and polymerization.

## UDP-ManNAc3NAcA biosynthesis, UDP-GlcNAc => UDP-ManNAc3NAcA (module M01035, partly present)
1. UDP-N-acetyl-alpha-D-glucosamine => UDP-N-acetyl-2-amino-2-deoxy-D-glucuronate. UDP-N-acetyl-alpha-D-glucosamine + 2 NAD+ + H2O <=> UDP-N-acetyl-2-amino-2-deoxy-D-glucuronate + 2 NADH + 2 H+ (R00421, EC 1.1.1.136). Catalysed by UDP-N-acetyl-D-glucosamine dehydrogenase: TT_C0288.
2. UDP-N-acetyl-2-amino-2-deoxy-D-glucuronate => UDP-2-acetamido-2-deoxy-alpha-D-ribo-hex-3-uluronate. UDP-N-acetyl-2-amino-2-deoxy-D-glucuronate + NAD+ <=> UDP-2-acetamido-2-deoxy-alpha-D-ribo-hex-3-uluronate + NADH + H+ (R10140, EC 1.1.1.335). Catalysed by UDP-N-acetyl-2-amino-2-deoxyglucuronate dehydrogenase: wbpB (TT_C0287).
3. UDP-2-acetamido-2-deoxy-alpha-D-ribo-hex-3-uluronate => UDP-2-acetamido-3-amino-2,3-dideoxy-alpha-D-glucuronate. Reaction R10141. No gene is listed for this step.
4. UDP-2-acetamido-3-amino-2,3-dideoxy-alpha-D-glucuronate => UDP-2,3-diacetamido-2,3-dideoxy-alpha-D-glucuronate. Acetyl-CoA + UDP-2-acetamido-3-amino-2,3-dideoxy-alpha-D-glucuronate <=> CoA + UDP-2,3-diacetamido-2,3-dideoxy-alpha-D-glucuronate (R10100, EC 2.3.1.201). Catalysed by UDP-2-acetamido-3-amino-2,3-dideoxy-glucuronate N-acetyltransferase: TT_C0286.
5. UDP-2,3-diacetamido-2,3-dideoxy-alpha-D-glucuronate <=> UDP-2,3-diacetamido-2,3-dideoxy-alpha-D-mannuronate (R09600, EC 5.1.3.23). Catalysed by UDP-GlcNAc3NAcA epimerase: TT_C0285.

## Further reactions
- D-Glucose 1-phosphate => dTDP-glucose. dTTP + D-Glucose 1-phosphate <=> Diphosphate + dTDP-glucose (R02328, EC 2.7.7.24). Catalysed by glucose-1-phosphate thymidylyltransferase: TT_C1762.
- UDP-N-acetyl-alpha-D-glucosamine <=> UDP-N-acetyl-D-mannosamine (R00420, EC 5.1.3.14). Catalysed by UDP-N-acetylglucosamine 2-epimerase (non-hydrolysing): TT_C0948.
- D-Mannose 1-phosphate <=> GDP-mannose. GTP + D-Mannose 1-phosphate <=> Diphosphate + GDP-mannose (R00885, EC 2.7.7.13). Catalysed by mannose-1-phosphate guanylyltransferase: TT_C1388.
- N-Acetyl-alpha-D-glucosamine 1-phosphate => UDP-N-acetyl-alpha-D-glucosamine. UTP + N-Acetyl-alpha-D-glucosamine 1-phosphate <=> Diphosphate + UDP-N-acetyl-alpha-D-glucosamine (R00416, EC 2.7.7.23). Catalysed by bifunctional UDP-N-acetylglucosamine pyrophosphorylase / glucosamine-1-phosphate N-acetyltransferase: TT_C0017.

## Compounds on the reference map, across all species
UDP-glucose; UDP-N-acetyl-alpha-D-glucosamine; UDP-alpha-D-galactose; D-Fructose 6-phosphate; GDP-mannose; D-Glucose 1-phosphate; CMP-N-acetylneuraminate; UDP-glucuronate; UDP-N-acetyl-D-galactosamine; N-Acetylneuraminate; D-Mannose 6-phosphate; GDP-L-fucose; CDP-glucose; UDP-D-galacturonate; D-Mannose 1-phosphate; N-Acetyl-D-mannosamine; dTDP-4-dehydro-beta-L-rhamnose; dTDP-glucose; UDP-N-acetyl-D-mannosamine; CDP-4-dehydro-6-deoxy-D-glucose; GDP-4-dehydro-6-deoxy-D-mannose; CDP-abequose; UDP-L-iduronate; GDP-6-deoxy-D-talose; GDP-6-deoxy-D-mannose; dTDP-6-deoxy-beta-L-talose; dTDP-L-rhamnose; CDP-3,6-dideoxy-D-glucose; CDP-3,6-dideoxy-D-mannose; UDP-alpha-D-galactofuranose; dTDP-4-amino-4,6-dideoxy-D-glucose; CDP-4-dehydro-3,6-dideoxy-D-glucose; dTDP-4-amino-4,6-dideoxy-D-galactose; N-Acetyl-alpha-D-glucosamine 1-phosphate; UDP-N-acetyl-2-amino-2-deoxy-D-glucuronate; UDP-2-acetamido-4-dehydro-2,6-dideoxyglucose; UDP-2-acetamido-4-amino-2,4,6-trideoxy-alpha-D-glucose; dTDP-4-acetamido-4,6-dideoxy-D-glucose; UDP-N-acetyl-D-mannosaminouronate; dTDP-D-fucose; dTDP-4-oxo-6-deoxy-D-glucose; dTDP-3-oxo-6-deoxy-D-glucose; dTDP-3-amino-3,6-dideoxy-D-glucose; UDP-N-acetyl-D-galactosaminuronic acid; CDP-4-dehydro-3,6-dideoxy-D-glucose epimer; CDP-ascarylose; UDP-2,3-diacetamido-2,3-dideoxy-alpha-D-glucuronate; UDP-2,3-diacetamido-2,3-dideoxy-alpha-D-mannuronate; UDP-2-acetamido-2,6-dideoxy-beta-L-arabino-hexos-4-ulose; dTDP-3-amino-3,6-dideoxy-alpha-D-galactopyranose; dTDP-3-dehydro-6-deoxy-alpha-D-galactopyranose; UDP-4-amino-4,6-dideoxy-N-acetyl-beta-L-altrosamine; UDP-2,4-bis(acetamido)-2,4,6-trideoxy-beta-L-altropyranose; 2,4-Bis(acetamido)-2,4,6-trideoxy-beta-L-altropyranose; Pseudaminic acid; CMP-pseudaminic acid; dTDP-3-acetamido-3,6-dideoxy-alpha-D-galactopyranose; UDP-2-acetamido-3-amino-2,3-dideoxy-alpha-D-glucuronate; UDP-2-acetamido-2-deoxy-alpha-D-ribo-hex-3-uluronate; dTDP-4-acetamido-4,6-dideoxy-alpha-D-galactose; GDP-4-dehydro-3,6-dideoxy-alpha-D-mannose; GDP-beta-L-colitose; GDP-4-amino-4,6-dideoxy-alpha-D-mannose; GDP-4-acetamido-4,6-dideoxy-alpha-D-mannose; dTDP-alpha-D-fucofuranose; UDP-2-acetamido-2,6-dideoxy-beta-L-talose; UDP-2-acetamido-2,6-dideoxy-beta-L-lyxo-4-hexulose; UDP-N-acetyl-beta-L-fucosamine; UDP-2-acetamido-2-deoxy-alpha-D-galacturonamide; UDP-2,3-dideoxy-2-acetamido-3-acetamidino-alpha-D-mannuronic acid; UDP-2-acetamido-4-(D-alanylamino)-2,4,6-trideoxy-alpha-D-glucopyranose; UDP-2-acetamido-4-(D-alanylamino)-2,4,6-trideoxy-alpha-D-mannopyranose; 2-Acetamido-4-(D-alanylamino)-2,4,6-trideoxy-D-mannopyranose; 5-N-Acetyl-7-N-(D-alanyl)-legionaminic acid; CMP-5-N-acetyl-7-N-(D-alanyl)-legionaminic acid; UDP-2,4-diacetamido-2,4,6-trideoxy-beta-L-idose; UDP-2,4-diacetamido-2,4,6-trideoxy-beta-L-gulose; 2,4-Diacetamido-2,4,6-trideoxy-beta-L-gulose; 5,7-Diacetamido-3,5,7,9-tetradeoxy-L-glycero-D-galacto-non-2-ulosonic acid; CMP-5,7-diacetamido-3,5,7,9-tetradeoxy-L-glycero-D-galacto-non-2-ulosonic acid; dTDP-3-acetamido-3,6-dideoxy-alpha-D-glucose; UDP-2-acetamido-2,6-dideoxy-beta-L-mannose; UDP-2-acetamido-2,6-dideoxy-beta-L-glucose; UDP-2-acetamido-2,6-dideoxy-alpha-D-galactose; UDP-2-acetamido-2,6-dideoxy-alpha-D-glucose; UDP-2,6-dideoxy-2-acetamidino-beta-L-galactose; UDP-4-amino-4,6-dideoxy-N-acetyl-beta-L-idosamine; GDP-N-formyl-alpha-D-perosamine; UDP-2-acetamido-4-amino-2,4,6-trideoxy-D-galactose; UDP-2-acetamido-2-deoxy-L-altruronic acid

## Related pathways
- Amino sugar and nucleotide sugar metabolism
